AGORA2 Paenibacillus ihumii DSM 100664: Glutathione metabolism
Organism: Paenibacillus ihumii DSM 100664
3 reactions and 8 genes.
Reactions are grouped by the subsystem they have in other AGORA2 strains.

reaction | equation | compartment | EC | gene rule | PMID
Alanyl Aminopeptidase (Cys-Gly) | L-cysteinylglycine + Water => L-cysteine + Glycine | cytoplasm | 3.4.11.1, 3.4.11.2, 3.4.11.23, 3.4.13.-, 3.4.13.18 | BN2762_RS20705 or BN2762_RS24735 or BN2762_RS17340 or BN2762_RS08400 or BN2762_RS00310 or BN2762_RS14620 | -
Gamma-glutamyltransferase | L-cysteinylglycine + L-glutamate => Reduced glutathione + Water | cytoplasm | 2.3.2.2 | - | -
Glutathione Peroxidase | 2 Reduced glutathione + Hydrogen peroxide => Oxidized glutathione + 2 Water | cytoplasm | 1.11.1.9 | BN2762_RS03120 or BN2762_RS10765 | -